Organism: Asparagus officinalis
Source: MapMan bin assignment (PLAZA 5.0)

Phase (8):
evm.TU.AsparagusV1_08.2106.V1.1, evm.TU.AsparagusV1_08.35.V1.1, evm.TU.AsparagusV1_03.2512.V1.1, evm.TU.AsparagusV1_04.987.V1.1, evm.TU.AsparagusV1_07.1122.V1.1, evm.TU.AsparagusV1_02.967.V1.1, evm.TU.AsparagusV1_02.1043.V1.1, evm.TU.AsparagusV1_04.3387.V1.1

Phase (7):
evm.TU.AsparagusV1_04.1347.V1.1, evm.TU.AsparagusV1_10.427.V1.1, evm.TU.AsparagusV1_10.123.V1.1, evm.TU.AsparagusV1_04.1160.V1.1, evm.TU.AsparagusV1_02.1472.V1.1, evm.TU.AsparagusV1_01.924.V1.1, evm.TU.AsparagusV1_03.541.V1.1

MapMan bin: Carbohydrate metabolism > oxidative pentose phosphate pathway
Identifier: 3.9
Parent bin: Carbohydrate metabolism
Child terms with annotated genes: Carbohydrate metabolism > oxidative pentose phosphate pathway > oxidative phase (8); Carbohydrate metabolism > oxidative pentose phosphate pathway > non-oxidative phase (7)
